Reactions with no subsystem in Carnobacterium antarcticum (part 2 of 2)
Subsystem of KBase model GCF_001483965.1, a genome-scale metabolic model of Carnobacterium antarcticum. It holds 234 reactions and 182 genes.

- NADH + H+ + 12-methyl-trans-tetra-dec-2-enoyl-ACP => NAD + 12-methyl-tetra-decanoyl-ACP in the cytosol. 12-methyl-trans-tetra-dec-2-enoyl-ACP:NAD+ oxidoreductase (A-specific) (EC 1.3.1.0), no gene assigned.
- Malonyl-acyl-carrierprotein- + 12-methyl-tetra-decanoyl-ACP => CO2 + ACP + 14-methyl-3-oxo-hexa-decanoyl-ACP in the cytosol. 12-methyl-tetra-decanoyl-ACP:malonyl-[acyl-carrier-protein] C-acyltransferase (decarboxylating) (EC 2.3.1.0), encoded by NY10_RS02215 and NY10_RS02240.
- NADPH + H+ + 14-methyl-3-oxo-hexa-decanoyl-ACP <=> NADP + 14-methyl-3-hydroxy-hexa-decanoyl-ACP in the cytosol. 14-methyl-3-oxo-hexa-decanoyl-ACP:NADP+ oxidoreductase (EC 1.1.1.0), encoded by NY10_RS11890 and NY10_RS07460 and NY10_RS06145 and NY10_RS10790 and NY10_RS02235 and NY10_RS07230 and NY10_RS06795 and NY10_RS06160.
- 14-methyl-3-hydroxy-hexa-decanoyl-ACP => H2O + 14-methyl-trans-hexa-dec-2-enoyl-ACP in the cytosol. 14-methyl-3-hydroxy-hexa-decanoyl-ACP hydro-lyase (EC 4.2.1.0), no gene assigned.
- NADH + H+ + 14-methyl-trans-hexa-dec-2-enoyl-ACP => NAD + 14-methyl-hexa-decanoyl-ACP in the cytosol. 14-methyl-trans-hexa-dec-2-enoyl-ACP:NAD+ oxidoreductase (A-specific) (EC 1.3.1.0), no gene assigned.
- => DNA replication in the cytosol. DNA replication, encoded by NY10_RS04995 and NY10_RS08555 and NY10_RS12135 and NY10_RS08565 and NY10_RS01790 and NY10_RS03030 and NY10_RS01570 and NY10_RS01735 and NY10_RS01305 and NY10_RS08550 and NY10_RS03025 and NY10_RS00475 and NY10_RS01730 and NY10_RS08530 and NY10_RS08535 and NY10_RS09370 and NY10_RS09400 and NY10_RS01680 and NY10_RS01970 and NY10_RS02805 and NY10_RS01490 and NY10_RS02530 and NY10_RS05000 and NY10_RS05245 and NY10_RS03065.
- H2O + gly-asp-L <=> Glycine + L-Aspartate in the cytosol. aminopeptidase (EC 3.4.13.18), encoded by NY10_RS04780 or NY10_RS11755.
- H2O + Gly-Phe <=> Glycine + L-Phenylalanine in the cytosol. Gly-Phe aminopeptidase (EC 3.4.11.2), encoded by NY10_RS04780 or NY10_RS11755.
- H2O + L-alanylglycine <=> Glycine + L-Alanine in the cytosol. aminopeptidase (EC 3.4.13.18), encoded by NY10_RS04780 or NY10_RS11755.
- H2O + Gly-Tyr <=> Glycine + L-Tyrosine in the cytosol. Gly-Try aminopeptidase (EC 3.4.11.2), encoded by NY10_RS04780 or NY10_RS11755.
- H2O + Gly-Gln <=> Glycine + L-Glutamine in the cytosol. aminopeptidase (EC 3.4.13.18), encoded by NY10_RS04780 or NY10_RS11755.
- H2O + Gly-Cys <=> Glycine + L-Cysteine in the cytosol. Gly-Cys aminopeptidase (EC 3.4.11.2), encoded by NY10_RS04780 or NY10_RS11755.
- H2O + gly-glu-L <=> L-Glutamate + Glycine in the cytosol. methionyl aminopeptidase, encoded by NY10_RS04780 or NY10_RS11755.
- ATP + L-Glutamate + 10-Formyltetrahydrofolate => ADP + Phosphate + H+ + 10-Formyl-THF-L-glutamate in the cytosol. 10-Formyltetrahydrofolate:L-glutamate ligase (ADP-forming) (EC 6.3.2.12, 6.3.2.17), encoded by NY10_RS00925.
- H2O + ala-L-glu-L <=> L-Glutamate + L-Alanine in the cytosol. methionyl aminopeptidase, encoded by NY10_RS04780 or NY10_RS11755.
- 2-Oxoglutarate + 4-Hydroxy-L-glutamate <=> L-Glutamate + 4-Hydroxy-2-oxoglutarate in the cytosol. 4-Hydroxy-L-glutamate:2-oxoglutarate aminotransferase (EC 2.6.1.23), encoded by NY10_RS02630 and NY10_RS05910 and NY10_RS07480.
- L-Glutamate + H+ + L-3-Cyanoalanine => H2O + CO2 + gamma-Glutamyl-3-aminopropiononitrile in the cytosol. gamma-glutamyltranspeptidase family protein (EC 2.3.2.2), encoded by NY10_RS10255.
- H2O + ala-L-Thr-L <=> L-Alanine + L-Threonine in the cytosol. methionyl aminopeptidase, encoded by NY10_RS04780 or NY10_RS11755.
- H2O + Ala-Gln <=> L-Alanine + L-Glutamine in the cytosol. aminopeptidase (EC 3.4.13.18), encoded by NY10_RS04780 or NY10_RS11755.
- H2O + ala-L-asp-L <=> L-Alanine + L-Aspartate in the cytosol. aminopeptidase (EC 3.4.13.18), encoded by NY10_RS04780 or NY10_RS11755.
- H2O + Ala-His <=> L-Alanine + L-Histidine in the cytosol. aminopeptidase (EC 3.4.13.18), encoded by NY10_RS04780 or NY10_RS11755.
- H2O + H+ + met-L-ala-L <=> L-Alanine + L-Methionine in the cytosol. methionyl aminopeptidase, encoded by NY10_RS04780 or NY10_RS11755.
- H2O + Gly-Met <=> Glycine + L-Methionine in the cytosol. aminopeptidase (EC 3.4.13.18), encoded by NY10_RS04780 or NY10_RS11755.
- H2O + Gly-Leu <=> Glycine + L-Leucine in the cytosol. Gly-Leu aminopeptidase (EC 3.4.11.2), encoded by NY10_RS04780 or NY10_RS11755.
- H2O + gly-asn-L <=> Glycine + L-Asparagine in the cytosol. methionyl aminopeptidase, encoded by NY10_RS04780 or NY10_RS11755.
- L-Glutamine + Chorismate => Pyruvate + L-Glutamate + H+ + ABEE in the cytosol. para-aminobenzoate synthetase component II, no gene assigned.
- Pyruvate + 2-Hydroxyethyl-ThPP => TPP + ALCTT in the cytosol. 2-Acetolactate pyruvate-lyase (carboxylating) (EC 2.2.1.6), no gene assigned.
- 24 UDP-glucose + Isopentadecanoyllipoteichoic acid (n=24), linked, unsubstituted <=> 24 UDP + Isopentadecanoyllipoteichoic acid (n=24), linked, glucose substituted in the cytosol. isopentadecanoyl-lipoteichoic acid synthesis (n=24), linked, glucose substituted (EC 2.4.1.52), encoded by NY10_RS04620.
- UDP-glucose + 1,2-Dianteisopentadecanoyl-sn-glycerol <=> UDP + Monoglucosyl-1,2 dianteisopentadecanoylglycerol in the cytosol. anteisopentadecanoyl-UDP-glucosyltransferase (monoglucosyl), encoded by NY10_RS11620.
- UDP-glucose + Monoglucosyl-1,2 dianteisopentadecanoylglycerol <=> UDP + Diglucosyl-1,2 dianteisopentadecanoylglycerol in the cytosol. anteisopentadecanoyl-UDP-glucosyltransferase (diglucosyl), encoded by NY10_RS11620.
- Malonyl-acyl-carrierprotein- + 4-methyl-pentanoyl-ACP => CO2 + ACP + 6-methyl-3-oxo-heptanoyl-ACP in the cytosol. 4-methyl-pentanoyl-ACP:malonyl-[acyl-carrier-protein] C-acyltransferase (decarboxylating) (EC 2.3.1.0), encoded by NY10_RS02215 and NY10_RS02240.
- NADPH + H+ + 6-methyl-3-oxo-heptanoyl-ACP <=> NADP + 6-methyl-3-hydroxy-heptanoyl-ACP in the cytosol. 6-methyl-3-oxo-heptanoyl-ACP:NADP+ oxidoreductase (EC 1.1.1.0), encoded by NY10_RS11890 and NY10_RS07460 and NY10_RS06145 and NY10_RS10790 and NY10_RS02235 and NY10_RS07230 and NY10_RS06795 and NY10_RS06160.
- UDP-glucose + 1,2-Dianteisoheptadecanoyl-sn-glycerol <=> UDP + Monoglucosyl-1,2 dianteisoheptadecanoylglycerol in the cytosol. anteisoheptadecanoyl-UDP-glucosyltransferase (monoglucosyl), encoded by NY10_RS11620.
- UDP-glucose + Monoglucosyl-1,2 dianteisoheptadecanoylglycerol <=> UDP + Diglucosyl-1,2 dianteisoheptadecanoylglycerol in the cytosol. anteisoheptadecanoyl-UDP-glucosyltransferase (diglucosyl), encoded by NY10_RS11620.
- 24 CDPglycerol + Diglucosyl-1,2 dianteisoheptadecanoylglycerol => 24 CMP + 24 H+ + Anteisoheptadecanoyllipoteichoic acid (n=24), linked, unsubstituted in the cytosol. anteisoheptadecanoyl-lipoteichoic acid synthesis (n=24), linked, unsubstituted (EC 2.7.8.12), no gene assigned.
- 24 UDP-N-acetylglucosamine + Anteisoheptadecanoyllipoteichoic acid (n=24), linked, unsubstituted <=> 24 UDP + Anteisoheptadecanoyllipoteichoic acid (n=24), linked, N-acetyl-D-glucosamine in the cytosol. anteisoheptadecanoyl-lipoteichoic acid synthesis (n=24), linked, N-acetylglucosamine substituted (EC 2.7.8.-), encoded by NY10_RS10430.
- 24 UDP-glucose + Anteisoheptadecanoyllipoteichoic acid (n=24), linked, unsubstituted <=> 24 UDP + Anteisoheptadecanoyllipoteichoic acid (n=24), linked, glucose substituted in the cytosol. anteisoheptadecanoyl-lipoteichoic acid synthesis (n=24), linked, glucose substituted (EC 2.4.1.52), encoded by NY10_RS04620.
- 24 ATP + 24 D-Alanine + Anteisoheptadecanoyllipoteichoic acid (n=24), linked, unsubstituted => 24 PPi + 24 AMP + 48 H+ + Anteisoheptadecanoyllipoteichoic acid (n=24), linked, D-alanine substituted in the cytosol. anteisoheptadecanoyl-lipoteichoic acid synthesis (n=24), unlinked, D-alanine substituted, no gene assigned.
- NAD + TTP <=> NADP + H+ + dTDP in the cytosol. NAD kinase (dTTP) (EC 2.7.1.23), encoded by NY10_RS00185.
- 24 UDP-N-acetylglucosamine + Palmitoyllipoteichoic acid (n=24), linked, unsubstituted <=> 24 UDP + Palmitoyllipoteichoic acid (n=24), linked, N-acetyl-D-glucosamine in the cytosol. palmitoyl-lipoteichoic acid synthesis (n=24), linked, N-acetylglucosamine substituted (EC 2.7.8.-), encoded by NY10_RS10430.
- H2O + gly-pro-L => Glycine + L-Proline in the cytosol. methionyl aminopeptidase, encoded by NY10_RS04780 or NY10_RS11755.
- O2 + 2 2-Methylbutyryl-CoA <=> 2 H2O + 2 Tiglyl-CoA in the cytosol. (S)-2-methylbutanoyl-CoA:oxygen 2,3-oxidoreductase (EC 1.3.99.2), encoded by NY10_RS07255 and NY10_RS07710.
- Malonyl-acyl-carrierprotein- + 6-methyl-heptanoyl-ACP => CO2 + ACP + 8-methyl-3-oxo-nonanoyl-ACP in the cytosol. 6-methyl-heptanoyl-ACP:malonyl-[acyl-carrier-protein] C-acyltransferase (decarboxylating) (EC 2.3.1.0), encoded by NY10_RS02215 and NY10_RS02240.
- NADPH + H+ + 8-methyl-3-oxo-nonanoyl-ACP <=> NADP + 8-methyl-3-hydroxy-nonanoyl-ACP in the cytosol. 8-methyl-3-oxo-nonanoyl-ACP:NADP+ oxidoreductase (EC 1.1.1.0), encoded by NY10_RS11890 and NY10_RS07460 and NY10_RS06145 and NY10_RS10790 and NY10_RS02235 and NY10_RS07230 and NY10_RS06795 and NY10_RS06160.
- 24 UDP-N-acetylglucosamine + Anteisopentadecanoyllipoteichoic acid (n=24), linked, unsubstituted <=> 24 UDP + Anteisopentadecanoyllipoteichoic acid (n=24), linked, N-acetyl-D-glucosamine in the cytosol. anteisopentadecanoyl-lipoteichoic acid synthesis (n=24), linked, N-acetylglucosamine substituted (EC 2.7.8.-), encoded by NY10_RS10430.
- ATP + H2CO3 + AIR => ADP + Phosphate + H+ + 5'-Phosphoribosyl-4-carboxy-5-aminoimidazole in the cytosol. NCAIR synthetase and NCAIR mutase, encoded by NY10_RS05045.
- Acetyl-CoA + Carboxybiotin-carboxyl-carrier protein => Malonyl-CoA + Holo-[carboxylase] in the cytosol. Acetyl-CoA:carbon-dioxide ligase (ADP-forming) (EC 6.4.1.2), encoded by NY10_RS02260 and NY10_RS02265.
- H+ + dATP + GMP <=> GDP + dADP in the cytosol. guanylate kinase (GMP:dATP), encoded by NY10_RS01475.
- H2O + Brachiose => 2 D-Glucose in the cytosol. Isomaltose 6-alpha-D-glucanohydrolase (EC 3.2.1.10), encoded by NY10_RS03710.
- H2O + alpha-Methyl-D-glucoside <=> D-Glucose + Methanol in the cytosol. beta-glucosidase (methyl-alpha-D-glucoside) (EC 3.2.1.21), encoded by NY10_RS06355 and NY10_RS03930 and NY10_RS03875 and NY10_RS03570.
- H2O + beta-Methylglucoside <=> D-Glucose + Methanol in the cytosol. beta-glucosidase (EC 3.2.1.21), encoded by NY10_RS06355 and NY10_RS03930 and NY10_RS03875 and NY10_RS03570.
- => RNA transcription in the cytosol. RNA transcription, encoded by NY10_RS08015 and NY10_RS08200 and NY10_RS08640 and NY10_RS08520 and NY10_RS01615 and NY10_RS02540 and NY10_RS00690 and NY10_RS01815 and NY10_RS02810 and NY10_RS00875 and NY10_RS08645 and NY10_RS01565 and NY10_RS08205.
- UDP-glucose + 1,2-Diisotetradecanoyl-sn-glycerol <=> UDP + Monoglucosyl-1,2 diisotetradecanoylglycerol in the cytosol. isotetradecanoyl-UDP-glucosyltransferase (monoglucosyl), encoded by NY10_RS11620.
- UDP-glucose + Monoglucosyl-1,2 diisotetradecanoylglycerol <=> UDP + Diglucosyl-1,2 diisotetradecanoylglycerol in the cytosol. isotetradecanoyl-UDP-glucosyltransferase (diglucosyl), encoded by NY10_RS11620.
- H2O + Ala-Leu => L-Alanine + L-Leucine in the cytosol. aminopeptidase (EC 3.4.13.18), encoded by NY10_RS04780 or NY10_RS11755.
- 24 UDP-glucose + Myristoyllipoteichoic acid (n=24), linked, unsubstituted <=> 24 UDP + Myristoyllipoteichoic acid (n=24), linked, glucose substituted in the cytosol. myristoyl-lipoteichoic acid synthesis (n=24), linked, glucose substituted (EC 2.4.1.52), encoded by NY10_RS04620.
- => Protein biosynthesis in the cytosol. Protein biosynthesis, encoded by NY10_RS11520 and NY10_RS08320 and NY10_RS11515 and NY10_RS08100 and NY10_RS01620 and NY10_RS08145 and NY10_RS08030 and NY10_RS08065 and NY10_RS08085 and NY10_RS08105 and NY10_RS12155 and NY10_RS08070 and NY10_RS04975 and NY10_RS08120 and NY10_RS01500 and NY10_RS08140 and NY10_RS12200 and NY10_RS01320 and NY10_RS07560 and NY10_RS08215 and NY10_RS08390 and NY10_RS08135 and NY10_RS01535 and NY10_RS01840 and NY10_RS08225 and NY10_RS01600 and NY10_RS08060 and NY10_RS04985 and NY10_RS01015 and NY10_RS08255 and NY10_RS04980 and NY10_RS08170 and NY10_RS00115 and NY10_RS08525 and NY10_RS02680 and NY10_RS00365 and NY10_RS09155 and NY10_RS01115 and NY10_RS12140 and NY10_RS09805 and NY10_RS00105 and NY10_RS02685 and NY10_RS08115 and NY10_RS08175 and NY10_RS02780 and NY10_RS08110 and NY10_RS03280 and NY10_RS00090 and NY10_RS08125 and NY10_RS01005 and NY10_RS02730 and NY10_RS08050 and NY10_RS03345 and NY10_RS08010 and NY10_RS12150 and NY10_RS00100 and NY10_RS08025 and NY10_RS08965 and NY10_RS08220 and NY10_RS08075 and NY10_RS08055 and NY10_RS08580 and NY10_RS07975 and NY10_RS08020 and NY10_RS08150 and NY10_RS09180 and NY10_RS11370 and NY10_RS00885 and NY10_RS08130 and NY10_RS08310 and NY10_RS08560 and NY10_RS00785 and NY10_RS02480 and NY10_RS02775 and NY10_RS08090 and NY10_RS08940 and NY10_RS08570 and NY10_RS08080 and NY10_RS07970 and NY10_RS01310 and NY10_RS00920 and NY10_RS08095.
- UDP-glucose + 1,2-Diacyl-sn-glycerol dioctadecanoyl <=> UDP + Monoglucosyl-1,2 distearoylglycerol in the cytosol. stearoyl-UDP-glucosyltransferase (monoglucosyl), encoded by NY10_RS11620.
- UDP-glucose + Monoglucosyl-1,2 distearoylglycerol <=> UDP + Diglucosyl-1,2 distearoylglycerol in the cytosol. stearoyl-UDP-glucosyltransferase (diglucosyl), encoded by NY10_RS11620.
- 24 CDPglycerol + Diglucosyl-1,2 distearoylglycerol => 24 CMP + 24 H+ + Stearoyllipoteichoic acid (n=24), linked, unsubstituted in the cytosol. stearoyl-lipoteichoic acid synthesis (n=24), linked, unsubstituted (EC 2.7.8.12), no gene assigned.
- 24 UDP-N-acetylglucosamine + Stearoyllipoteichoic acid (n=24), linked, unsubstituted <=> 24 UDP + Stearoyllipoteichoic acid (n=24), linked, N-acetyl-D-glucosamine in the cytosol. stearoyl-lipoteichoic acid synthesis (n=24), linked, N-acetylglucosamine substituted (EC 2.7.8.-), encoded by NY10_RS10430.
- 24 UDP-glucose + Stearoyllipoteichoic acid (n=24), linked, unsubstituted <=> 24 UDP + Stearoyllipoteichoic acid (n=24), linked, glucose substituted in the cytosol. stearoyl-lipoteichoic acid synthesis (n=24), linked, glucose substituted (EC 2.4.1.52), encoded by NY10_RS04620.
- 24 ATP + 24 D-Alanine + Stearoyllipoteichoic acid (n=24), linked, unsubstituted => 24 PPi + 24 AMP + 48 H+ + Stearoyllipoteichoic acid (n=24), linked, D-alanine substituted in the cytosol. stearoyl-lipoteichoic acid synthesis (n=24), unlinked, D-alanine substituted, no gene assigned.
- Malonyl-acyl-carrierprotein- + 12-methyl-tridecanoyl-ACP => CO2 + ACP + 14-methyl-3-oxo-pentadecanoyl-ACP in the cytosol. 12-methyl-tridecanoyl-ACP:malonyl-[acyl-carrier-protein] C-acyltransferase (decarboxylating) (EC 2.3.1.0), encoded by NY10_RS02215 and NY10_RS02240.
- NADPH + H+ + 14-methyl-3-oxo-pentadecanoyl-ACP <=> NADP + 14-methyl-3-hydroxy-pentadecanoyl-ACP in the cytosol. 14-methyl-3-oxo-pentadecanoyl-ACP:NADP+ oxidoreductase (EC 1.1.1.0), encoded by NY10_RS11890 and NY10_RS07460 and NY10_RS06145 and NY10_RS10790 and NY10_RS02235 and NY10_RS07230 and NY10_RS06795 and NY10_RS06160.
- NADH + H2O2 + H+ => 2 H2O + NAD in the cytosol. NADH:hydrogen-peroxide oxidoreductase (EC 1.11.1.1), encoded by NY10_RS04500.
- 5 H2O + Dextrin => 6 D-Glucose in the cytosol. Maltodextrin glucosidase (dextrin), encoded by NY10_RS03710.
- 24 UDP-glucose + Anteisopentadecanoyllipoteichoic acid (n=24), linked, unsubstituted <=> 24 UDP + Anteisopentadecanoyllipoteichoic acid (n=24), linked, glucose substituted in the cytosol. anteisopentadecanoyl-lipoteichoic acid synthesis (n=24), linked, glucose substituted (EC 2.4.1.52), encoded by NY10_RS04620.
- ATP + D-Fructose <=> ADP + H+ + D-fructose-6-phosphate in the cytosol. ATP:D-fructose 6-phosphotransferase (EC 2.7.1.1, 2.7.1.4), encoded by NY10_RS11150.
- D-mannose-6-phosphate <=> D-fructose-6-phosphate in the cytosol. D-mannose-6-phosphate aldose-ketose-isomerase (EC 5.3.1.8), encoded by NY10_RS05350 and NY10_RS07885.
- D-glucose-6-phosphate <=> D-fructose-6-phosphate in the cytosol. D-glucose-6-phosphate aldose-ketose-isomerase (EC 5.3.1.9), encoded by NY10_RS11170.
- UDP-glucose + 1,2-Diisoheptadecanoyl-sn-glycerol <=> UDP + Monoglucosyl-1,2 diisoheptadecanoylglycerol in the cytosol. isoheptadecanoyl-UDP-glucosyltransferase (monoglucosyl), encoded by NY10_RS11620.
- UDP-glucose + Monoglucosyl-1,2 diisoheptadecanoylglycerol <=> UDP + Diglucosyl-1,2 diisoheptadecanoylglycerol in the cytosol. isoheptadecanoyl-UDP-glucosyltransferase (diglucosyl), encoded by NY10_RS11620.
- 24 CDPglycerol + Diglucosyl-1,2 diisoheptadecanoylglycerol => 24 CMP + 24 H+ + Isoheptadecanoyllipoteichoic acid (n=24), linked, unsubstituted in the cytosol. isoheptadecanoyl-lipoteichoic acid synthesis (n=24), linked, unsubstituted (EC 2.7.8.12), no gene assigned.
- 24 UDP-N-acetylglucosamine + Isoheptadecanoyllipoteichoic acid (n=24), linked, unsubstituted <=> 24 UDP + Isoheptadecanoyllipoteichoic acid (n=24), linked, N-acetyl-D-glucosamine in the cytosol. isoheptadecanoyl-lipoteichoic acid synthesis (n=24), linked, N-acetylglucosamine substituted (EC 2.7.8.-), encoded by NY10_RS10430.
- 24 UDP-glucose + Isoheptadecanoyllipoteichoic acid (n=24), linked, unsubstituted <=> 24 UDP + Isoheptadecanoyllipoteichoic acid (n=24), linked, glucose substituted in the cytosol. isoheptadecanoyl-lipoteichoic acid synthesis (n=24), linked, glucose substituted (EC 2.4.1.52), encoded by NY10_RS04620.
- 24 ATP + 24 D-Alanine + Isoheptadecanoyllipoteichoic acid (n=24), linked, unsubstituted => 24 PPi + 24 AMP + 48 H+ + Isoheptadecanoyllipoteichoic acid (n=24), linked, D-alanine substituted in the cytosol. isoheptadecanoyl-lipoteichoic acid synthesis (n=24), unlinked, D-alanine substituted, no gene assigned.
- hexadecanoyl-acp + Malonyl-acyl-carrierprotein- => CO2 + ACP + 3-Oxooctodecanoyl-ACP in the cytosol. 3-Oxooctodecanoyl-ACP:malonyl-[acyl-carrier-protein] C-acyltransferase (decarboxylating) (EC 2.3.1.0), encoded by NY10_RS02215 and NY10_RS02240.
- NADPH + H+ + 3-Oxooctodecanoyl-ACP <=> NADP + 3-Hydroxyoctodecanoyl-ACP in the cytosol. 3-Hydroxyoctodecanoyl-ACP:NADP+ oxidoreductase (EC 1.1.1.0), encoded by NY10_RS11890 and NY10_RS07460 and NY10_RS06145 and NY10_RS10790 and NY10_RS02235 and NY10_RS07230 and NY10_RS06795 and NY10_RS06160.
- 24 UDP-N-acetylglucosamine + Isopentadecanoyllipoteichoic acid (n=24), linked, unsubstituted <=> 24 UDP + Isopentadecanoyllipoteichoic acid (n=24), linked, N-acetyl-D-glucosamine in the cytosol. isopentadecanoyl-lipoteichoic acid synthesis (n=24), linked, N-acetylglucosamine substituted (EC 2.7.8.-), encoded by NY10_RS10430.
- H2O + 5-Hydroxyisourate => CO2 + H+ + (R)-Allantoin in the cytosol. rxn04132, no gene assigned.
- 24 UDP-glucose + Isotetradecanoyllipoteichoic acid (n=24), linked, unsubstituted <=> 24 UDP + Isotetradecanoyllipoteichoic acid (n=24), linked, glucose substituted in the cytosol. isotetradecanoyl-lipoteichoic acid synthesis (n=24), linked, glucose substituted (EC 2.4.1.52), encoded by NY10_RS04620.
- H2O + Glycerone-phosphate => Phosphate + Glycerone in the cytosol. Glycerone phosphate phosphohydrolase (alkaline optimum) (EC 3.1.3.1, 3.1.3.2), encoded by NY10_RS05610.
- H+ + Glycerol-3-phosphate + Palmitoyl-CoA => CoA + 1-hexadecanoyl-sn-glycerol 3-phosphate in the cytosol. glycerol-3-phosphate: acyl-coa acyltransferase (16:0) (EC 2.3.1.15), encoded by NY10_RS03035 and NY10_RS01555.
- Palmitoyl-CoA + 1-hexadecanoyl-sn-glycerol 3-phosphate => CoA + 1,2-dihexadecanoyl-sn-glycerol 3-phosphate in the cytosol. palmitoyl-1-acylglycerol-3-phosphate O-acyltransferase (EC 2.3.1.51), encoded by NY10_RS02465.
- UDP-glucose + 1,2-Diisohexadecanoyl-sn-glycerol <=> UDP + Monoglucosyl-1,2 diisohexadecanoylglycerol in the cytosol. isohexadecanoyl-UDP-glucosyltransferase (monoglucosyl), encoded by NY10_RS11620.
- UDP-glucose + Monoglucosyl-1,2 diisohexadecanoylglycerol <=> UDP + Diglucosyl-1,2 diisohexadecanoylglycerol in the cytosol. isohexadecanoyl-UDP-glucosyltransferase (diglucosyl), encoded by NY10_RS11620.
- UDP-glucose + 1,2-Diacyl-sn-glycerol dihexadecanoyl <=> UDP + Monoglucosyl-1,2 dipalmitoylglycerol in the cytosol. palmitoyl-UDP-glucosyltransferase (monoglucosyl), encoded by NY10_RS11620.
- UDP-glucose + Monoglucosyl-1,2 dipalmitoylglycerol <=> UDP + Diglucosyl-1,2 dipalmitoylglycerol in the cytosol. palmitoyl-UDP-glucosyltransferase (diglucosyl), encoded by NY10_RS11620.
- 24 UDP-glucose + Isohexadecanoyllipoteichoic acid (n=24), linked, unsubstituted <=> 24 UDP + Isohexadecanoyllipoteichoic acid (n=24), linked, glucose substituted in the cytosol. isohexadecanoyl-lipoteichoic acid synthesis (n=24), linked, glucose substituted (EC 2.4.1.52), encoded by NY10_RS04620.
- NAD + Dihydrolipoamide <=> NADH + H+ + Lipoamide in the cytosol. Dihydrolipoamide:NAD+ oxidoreductase (EC 1.8.1.4), encoded by (NY10_RS01225 and NY10_RS03790 and NY10_RS07205) or NY10_RS03560.
- 24 UDP-N-acetylglucosamine + Isohexadecanoyllipoteichoic acid (n=24), linked, unsubstituted <=> 24 UDP + Isohexadecanoyllipoteichoic acid (n=24), linked, N-acetyl-D-glucosamine in the cytosol. isohexadecanoyl-lipoteichoic acid synthesis (n=24), linked, N-acetylglucosamine substituted (EC 2.7.8.-), encoded by NY10_RS10430.
- H2O + cellobiose 6-phoshate => D-Glucose + D-glucose-6-phosphate in the cytosol. 6-phospho-beta-D-glucosyl-(1->4)-D-glucose 6-phosphoglucohydrolase (EC 3.2.1.86), encoded by NY10_RS04470 and NY10_RS06370 and NY10_RS09580 and NY10_RS07380.
- Phosphate + Glycogen <=> Glucose-1-phosphate + glycogen(n-1) in the cytosol. 1,4-alpha-glucan-branching enzyme, encoded by NY10_RS05510.
- H2O + 5-Hydroxyisourate => CO2 + H+ + Allantoin in the cytosol. rxn04133, no gene assigned.
- H2O + Allantoin <=> Allantoate in the cytosol. Allantoin amidohydrolase (EC 3.5.2.5), encoded by NY10_RS04020.
- UDP-glucose + 1,2-Diisopentadecanoyl-sn-glycerol <=> UDP + Monoglucosyl-1,2 diisopentadecanoylglycerol in the cytosol. isopentadecanoyl-UDP-glucosyltransferase (monoglucosyl), encoded by NY10_RS11620.
- UDP-glucose + Monoglucosyl-1,2 diisopentadecanoylglycerol <=> UDP + Diglucosyl-1,2 diisopentadecanoylglycerol in the cytosol. isopentadecanoyl-UDP-glucosyltransferase (diglucosyl), encoded by NY10_RS11620.
- Malonyl-acyl-carrierprotein- + 8-methyl-nonanoyl-ACP => CO2 + ACP + 10-methyl-3-oxo-undecanoyl-ACP in the cytosol. 8-methyl-nonanoyl-ACP:malonyl-[acyl-carrier-protein] C-acyltransferase (decarboxylating) (EC 2.3.1.0), encoded by NY10_RS02215 and NY10_RS02240.
- NADPH + H+ + 10-methyl-3-oxo-undecanoyl-ACP <=> NADP + 10-methyl-3-hydroxy-undecanoyl-ACP in the cytosol. 10-methyl-3-oxo-undecanoyl-ACP:NADP+ oxidoreductase (EC 1.1.1.0), encoded by NY10_RS11890 and NY10_RS07460 and NY10_RS06145 and NY10_RS10790 and NY10_RS02235 and NY10_RS07230 and NY10_RS06795 and NY10_RS06160.
- UDP-glucose + 1,2-Diacyl-sn-glycerol ditetradecanoyl <=> UDP + Monoglucosyl-1,2 dimyristoylglycerol in the cytosol. myristoyl-UDP-glucosyltransferase (monoglucosyl), encoded by NY10_RS11620.
- UDP-glucose + Monoglucosyl-1,2 dimyristoylglycerol <=> UDP + Diglucosyl-1,2 dimyristoylglycerol in the cytosol. myristoyl-UDP-glucosyltransferase (diglucosyl), encoded by NY10_RS11620.
- 24 UDP-N-acetylglucosamine + Myristoyllipoteichoic acid (n=24), linked, unsubstituted <=> 24 UDP + Myristoyllipoteichoic acid (n=24), linked, N-acetyl-D-glucosamine in the cytosol. myristoyl-lipoteichoic acid synthesis (n=24), linked, N-acetylglucosamine substituted (EC 2.7.8.-), encoded by NY10_RS10430.
- H2O + Cystathionine => NH3 + Pyruvate + Homocysteine in the cytosol. Cystathionine L-homocysteine-lyase (deaminating) (EC 4.4.1.8), encoded by NY10_RS11155.
- O2 + 2 Isobutyryl-CoA => 2 H2O + 2 Methacrylyl-CoA in the cytosol. 2-Methylpropanoyl-CoA:oxygen 2,3-oxidoreductase (EC 1.3.99.2), encoded by NY10_RS07255 and NY10_RS07710.
- 24 UDP-N-acetylglucosamine + Isotetradecanoyllipoteichoic acid (n=24), linked, unsubstituted <=> 24 UDP + Isotetradecanoyllipoteichoic acid (n=24), linked, N-acetyl-D-glucosamine in the cytosol. isotetradecanoyl-lipoteichoic acid synthesis (n=24), linked, N-acetylglucosamine substituted (EC 2.7.8.-), encoded by NY10_RS10430.
- Malonyl-acyl-carrierprotein- + 10-methyl-undecanoyl-ACP => CO2 + ACP + 12-methyl-3-oxo-tridecanoyl-ACP in the cytosol. 10-methyl-undecanoyl-ACP:malonyl-[acyl-carrier-protein] C-acyltransferase (decarboxylating) (EC 2.3.1.0), encoded by NY10_RS02215 and NY10_RS02240.
- NADPH + H+ + 12-methyl-3-oxo-tridecanoyl-ACP <=> NADP + 12-methyl-3-hydroxy-tridecanoyl-ACP in the cytosol. 12-methyl-3-oxo-tridecanoyl-ACP:NADP+ oxidoreductase (EC 1.1.1.0), encoded by NY10_RS11890 and NY10_RS07460 and NY10_RS06145 and NY10_RS10790 and NY10_RS02235 and NY10_RS07230 and NY10_RS06795 and NY10_RS06160.
- O2 + 2-Octaprenyl-6-methoxyphenol => H2O + 2-Octaprenyl-6-methoxy-1,4-benzoquinone in the cytosol. 2-octaprenyl-6-methoxyphenol hydroxylase, no gene assigned.
- 45 CDPglycerol + N-Acetyl-beta-D-mannosaminyl-1,4-N-acetyl-D- glucosaminyldiphosphoundecaprenol => 45 CMP + 45 H+ + Prenol-45n teichoic acid in the cytosol. CDP-glycerol:poly(glycerophosphate) glycerophosphotransferase (EC 2.7.8.12), no gene assigned.
- 45 UDP-glucose + Prenol-45n teichoic acid <=> 45 UDP + Prenol-45n teichoic acid-glucose substituted in the cytosol. Poly(glycerol-phosphate) alpha-glucosyltransferase (EC 2.4.1.52), encoded by NY10_RS04620.
- 45 ATP + 45 D-Alanine + Prenol-45n teichoic acid => 45 PPi + 45 AMP + 90 H+ + Prenol-45n teichoic acid-alanine substituted in the cytosol. D-alanine-poly(phosphoribitol) ligase (EC 6.1.1.13), no gene assigned.
- H2O + Adenosine 3-5-bisphosphate => Phosphate + AMP in the cytosol. Adenosine 3',5'-bisphosphate 3'-phosphohydrolase (EC 3.1.3.7), no gene assigned.
- CO2 + Succinate + Uridine => O2 + 2-Oxoglutarate + Deoxyuridine in the cytosol. 2-Deoxyuridine,2-oxoglutarate:oxygen oxidoreductase (2'-hydroxylating) (EC 1.14.11.3), no gene assigned.
- 2-Oxoglutarate + H+ + Isochorismate => CO2 + Pyruvate + SHCHC in the cytosol. menaquinone biosynthesis protein-related (EC 2.5.1.64, 4.1.1.71, 4.1.3.-), no gene assigned.
- 2-Oxobutyrate + 2-Hydroxyethyl-ThPP => TPP + 2-Aceto-2-hydroxybutanoate in the cytosol. (S)-2-Aceto-2-hydroxybutanoate pyruvate-lyase (carboxylating) (EC 2.2.1.6), no gene assigned.
- 2 Phosphate + Maltose => H2O + 2 Glucose-1-phosphate in the cytosol. alpha-D-Glucose-1-phosphate:alpha-D-glucose-1-phosphate 4-alpha-D-glucosyltransferase (dephosphorylating) (EC 2.4.1.139), no gene assigned.
- Isopentenyldiphosphate + all-trans-Heptaprenyl diphosphate => PPi + H+ + Farnesylfarnesylgeraniol in the cytosol. rxn12008 (EC 2.5.1.-), no gene assigned.
- H2O + AIR => 0.5 O2 + Phosphate + H+ + Glycolaldehyde + Toxopyrimidine in the cytosol. 4-amino-5-hydroxymethyl-2-methylpyrimidine synthetase, no gene assigned.
- H2O + 30 UDP-glucose + 30 UDP-N-acetyl-D-galactosamine => 30 UDP + 30 H+ + 30 UMP + tcam in the cytosol. TECA4S, no gene assigned.
- H2O + trdox + Peptide-L-methionine <=> trdrd + Peptide-L-methionine (R)-S-oxide in the cytosol. peptide-methionine:thioredoxin-disulfide S-oxidoreductase (EC 1.8.4.12), encoded by NY10_RS11935.
- H2O2 + trdrd => 2 H2O + trdox in the cytosol. hydrogen peroxide reductase (thioredoxin) (EC 1.11.1.-), encoded by NY10_RS11550.
- S-Adenosyl-L-methionine + Putrescine => CO2 + 5-Methylthioadenosine + Spermidine in the cytosol. Spermidine synthase, no gene assigned.
- H+ + 5-Methylthioadenosine + L-Homoserine => H2O + S-Adenosyl-L-methionine in the cytosol. S-Adenosyl-L-methionine hydrolase (EC 3.3.1.2), no gene assigned.